CCN3: predicted functional interactions
Reactome functional interaction network. Organism: Homo sapiens.

CCN3 has a predicted functional interaction (classifier score) with CCN4 (0.93), FN1 (0.91).